Organism: Labeo rohita. Proteins placed by automatic annotation (unreviewed entries).

Sub-pathway: alpha-D-mannose 1-phosphate from D-fructose 6-phosphate
Step 2 of 2: phosphomannomutase (EC 5.4.2.8). Genes: ROHU_012378 (A0A498LLC9), ROHU_027168 (A0A498MHX8), ROHU_017720 (A0A498NBK3)
  alpha-D-mannose 1-phosphate = D-mannose 6-phosphate [RHEA:11140]

Pathway: GDP-alpha-D-mannose biosynthesis (nucleotide-sugar biosynthesis) in Labeo rohita.
